Organism: Beta vulgaris
Source: MapMan bin assignment (PLAZA 5.0)

Genes assigned to this bin (1):
- EL10Ac2g04621

MapMan bin: Cell cycle organisation > germline development > embryogenesis > regulatory factor (GEX3)
Identifier: 13.7.4.2
Parent bin: Cell cycle organisation > germline development > embryogenesis
